FAD biosynthesis in Mycoplasma tullyi

Class: Cofactor biosynthesis. Proteins placed by automatic annotation (unreviewed entries).

Sub-pathway: FAD from FMN
Step 1 of 1: FAD synthase (EC 2.7.7.2); riboflavin kinase (EC 2.7.1.26); tRNA-uridine 2-sulfurtransferase (EC 2.8.1.13). Genes: mnmA (H3143_00535, A0A7D7U3X5)
  FMN + ATP + H(+) = FAD + diphosphate [RHEA:17237]
  riboflavin + ATP = FMN + ADP + H(+) [RHEA:14357]
  S-sulfanyl-L-cysteinyl-[protein] + uridine(34) in tRNA + AH2 + ATP = 2-thiouridine(34) in tRNA + L-cysteinyl-[protein] + A + AMP + diphosphate + H(+) [RHEA:47032]
